Organism: Pyrenophora seminiperda CCB06. Proteins placed by automatic annotation (unreviewed entries).

Sub-pathway: myo-inositol from D-glucose 6-phosphate
Step 1 of 2: inositol-3-phosphate synthase (EC 5.5.1.4). Genes: GMOD_00005731 (A0A3M7M9T7)
  D-glucose 6-phosphate = 1D-myo-inositol 3-phosphate [RHEA:10716]
Step 2 of 2: inositol-phosphate phosphatase (EC 3.1.3.25). Genes: GMOD_00007390 (A0A3M7MD73)
  a myo-inositol phosphate + H2O = myo-inositol + phosphate [RHEA:24056]

Pathway: myo-inositol biosynthesis (polyol metabolism) in Pyrenophora seminiperda CCB06.
